Organism: Paenibacillus antri. Proteins placed by automatic annotation (unreviewed entries).

Member: N-acetylglucosaminyldiphosphoundecaprenol N-acetyl-beta-D-mannosaminyltransferase (EC 2.4.1.187). Genes: FE782_19495 (A0A5R9G8X8)
  UDP-N-acetyl-alpha-D-mannosamine + N-acetyl-alpha-D-glucosaminyl-di-trans,octa-cis-undecaprenyl diphosphate = N-acetyl-beta-D-mannosaminyl-(1->4)-N-acetyl-alpha-D-glucosaminyl di-trans,octa-cis-undecaprenyl diphosphate + UDP + H(+) [RHEA:16053]

Pathway: teichoic acid biosynthesis (cell wall biogenesis) in Paenibacillus antri.
